# Tyrosine metabolism - Acidovorax sp. JS42
KEGG pathway ajs00350
Organism: Acidovorax sp. JS42 (Prokaryotes > Bacteria > Betaproteobacteria > Acidovorax)
The steps and any description are KEGG's general ones. This genome's genes are matched to them by orthology.
Class: Metabolism > Amino acid metabolism

[Tyrosine degradation, tyrosine => homogentisate (module M00044, partly present)]
1. L-Tyrosine <=> 3-(4-Hydroxyphenyl)pyruvate. L-Tyrosine + 2-Oxoglutarate <=> 3-(4-Hydroxyphenyl)pyruvate + L-Glutamate (R00734, EC 2.6.1.57, 2.6.1.9). Catalysed by histidinol-phosphate aminotransferase: Ajs_0762, Ajs_3179; aromatic-amino-acid transaminase: Ajs_2151.
2. 3-(4-Hydroxyphenyl)pyruvate => Homogentisate. 3-(4-Hydroxyphenyl)pyruvate + Oxygen <=> Homogentisate + CO2 (R02521, EC 1.13.11.27). Catalysed by 4-hydroxyphenylpyruvate dioxygenase: Ajs_0520.
3. Homogentisate => 4-Maleylacetoacetate. Reaction R02519. No gene is listed for this step.
4. 4-Maleylacetoacetate <=> 4-Fumarylacetoacetate (R03181, EC 5.2.1.2). Catalysed by maleylacetoacetate isomerase: Ajs_2077.
5. 4-Fumarylacetoacetate => Acetoacetate + Fumarate. Acetoacetate + Fumarate <=> 4-Fumarylacetoacetate + H2O (R01364, EC 3.7.1.2). Catalysed by fumarylacetoacetate (FAA) hydrolase: Ajs_0449.

[Further reactions]
* 5-Carboxymethyl-2-hydroxymuconate <=> 5-Carboxy-2-oxohept-3-enedioate (R04379, EC 5.3.3.10). Catalysed by 5-carboxymethyl-2-hydroxymuconate isomerase: Ajs_3495.
* 3-Fumarylpyruvate => Pyruvate + Fumarate. 3-Fumarylpyruvate + H2O <=> Fumarate + Pyruvate (R01085, EC 3.7.1.20). Catalysed by fumarylpyruvate hydrolase: Ajs_2078.
* 2,4-Dihydroxyhept-2-enedioate => Succinate semialdehyde. Succinate semialdehyde + Pyruvate <=> 2,4-Dihydroxyhept-2-enedioate (R01647, EC 4.1.2.52). Catalysed by 4-hydroxy-2-oxoheptanedioate aldolase: Ajs_3719.
* Succinate semialdehyde => Succinate. Succinate semialdehyde + NAD+ + H2O <=> Succinate + NADH + H+ (R00713, EC 1.2.1.16). Catalysed by succinate-semialdehyde dehydrogenase / glutarate-semialdehyde dehydrogenase: Ajs_1026, Ajs_1978.
* Succinate semialdehyde => Succinate. Succinate semialdehyde + NADP+ + H2O <=> Succinate + NADPH + H+ (R00714, EC 1.2.1.16, 1.2.1.79). Catalysed by succinate-semialdehyde dehydrogenase / glutarate-semialdehyde dehydrogenase: Ajs_1026, Ajs_1978.
* 3,4-Dihydroxyphenylethyleneglycol <=> 3,4-Dihydroxymandelaldehyde. 3,4-Dihydroxyphenylethyleneglycol + NAD+ <=> 3,4-Dihydroxymandelaldehyde + NADH + H+ (R04880, EC 1.1.1.1). Catalysed by alcohol dehydrogenase: Ajs_1375; S-(hydroxymethyl)glutathione dehydrogenase / alcohol dehydrogenase: Ajs_2800; alcohol dehydrogenase, propanol-preferring: Ajs_1889, Ajs_2098.

[Compounds on the reference map, across all species]
Pyruvate; Succinate; L-Tyrosine; Fumarate; Phenol; Acetoacetate; Succinate semialdehyde; 3,4-Dihydroxy-L-phenylalanine; Tyramine; Hydroquinone; Homogentisate; L-Noradrenaline; 2,5-Dihydroxybenzoate; 4-Hydroxyphenylacetate; L-Adrenaline; 4-Coumarate; Dopaquinone; 4-Maleylacetoacetate; 3,5-Diiodo-L-tyrosine; 4-Fumarylacetoacetate; 3,4-Dihydroxyphenylacetate; 3-(4-Hydroxyphenyl)pyruvate; Maleic acid; L-Dopachrome; Thyroxine; Rosmarinate; Maleylpyruvate; N-Methyltyramine; Triiodothyronine; 3-Fumarylpyruvate; 3-Iodo-L-tyrosine; 2-Oxohept-3-enedioate; 4-Chlorophenylacetate; Dopamine; 4-Hydroxyphenylacetaldehyde; (R)-3-(4-Hydroxyphenyl)lactate; 3,4-Dihydroxyphenylacetaldehyde; 3-(3,4-Dihydroxyphenyl)pyruvate; 5-Carboxy-2-oxohept-3-enedioate; 5,6-Dihydroxyindole-2-carboxylate; 5-Carboxymethyl-2-hydroxymuconate; 3-Amino-3-(4-hydroxyphenyl)propanoate; 2-Hydroxy-5-carboxymethylmuconate semialdehyde; 4-(L-Alanin-3-yl)-2-hydroxy-cis,cis-muconate 6-semialdehyde; 5-(L-Alanin-3-yl)-2-hydroxy-cis,cis-muconate 6-semialdehyde; 4-Hydroxyphenylacetyl-CoA; 2-Hydroxy-3-(4-hydroxyphenyl)propenoate; 3,4-Dihydroxyphenylethyleneglycol; 3,4-Dihydroxymandelaldehyde; 5,6-Dihydroxyindole; Indole-5,6-quinone; 3,4-Dihydroxymandelate; 3-Methoxy-4-hydroxyphenylacetaldehyde; Homovanillate; 3-Methoxy-4-hydroxyphenylglycolaldehyde; 3-Methoxy-4-hydroxymandelate; Gentisate aldehyde; 3-Methoxytyramine; L-Metanephrine; L-Normetanephrine; 3-Hydroxyphenylacetate; 3-Methoxy-4-hydroxyphenylethyleneglycol; 4-Hydroxyphenylacetylglutamic acid; p-Hydroxyphenylacetylglycine; 2-Hydroxyhepta-2,4-dienedioate; 2-Carboxy-2,3-dihydro-5,6-dihydroxyindole; 4-Hydroxyphenylethanol; Salidroside; Stizolobate; Stizolobinate; Hordenine; 2,4-Dihydroxyhept-2-enedioate; 3,4-Dihydroxyphenylpropanoate; Cysteinyldopa; Phaeomelanin; Eumelanin; 5,6-Indolequinone-2-carboxylic acid; (R)-3-(3,4-Dihydroxyphenyl)lactate

[Related pathways]
* Citrate cycle (TCA cycle); Phenylalanine metabolism; Phenylalanine, tyrosine and tryptophan biosynthesis; Pyruvate metabolism; Dioxin degradation; Butanoate metabolism
